Organism: Rhodoluna lacicola MWH-Ta8, genome GCF_000699505.1 (Actinomycetota); 3 of 8 orthologous groups of one pathway present.

- PlsC, 1-acyl-sn-glycerol-3-phosphate acyltransferase (COG0204; EC 2.3.1.51): RHOLA_RS04355 (WP_038502612.1, 229 aa), RHOLA_RS05285 (WP_084321433.1, 260 aa)
  a 1-acyl-sn-glycero-3-phosphate + an acyl-CoA = a 1,2-diacyl-sn-glycero-3-phosphate + CoA
- CdsA, CDP-diglyceride synthetase (COG0575; EC 2.7.7.41): RHOLA_RS02605 (WP_038502164.1, 283 aa)
  a 1,2-diacyl-sn-glycero-3-phosphate + CTP + H(+) = a CDP-1,2-diacyl-sn-glycerol + diphosphate
- PgsA, Phosphatidylglycerophosphate synthase (COG0558; EC 2.7.8.5): RHOLA_RS02350 (WP_051636205.1, 202 aa), RHOLA_RS04405 (WP_051636271.1, 197 aa)
  a CDP-1,2-diacyl-sn-glycerol + sn-glycerol 3-phosphate = a 1,2-diacyl-sn-glycero-3-phospho-(1'-sn-glycero-3'-phosphate) + CMP + H(+)
Not found in this genome: PlsB (COG2937), Cls (COG1502), Psd (COG0688), PgpA (COG1267), PgpB (COG0671)

Pathway or system: Phospholipid biosynthesis.
